Glycolysis in Legionella drancourtii LLAP12

Class: Carbohydrate degradation. Proteins placed by automatic annotation (unreviewed entries).

Sub-pathway: D-glyceraldehyde 3-phosphate and glycerone phosphate from D-glucose
Step 2 of 4: glucose-6-phosphate isomerase (EC 5.3.1.9). Genes: pgi (LDG_6442, G9EMH5), pgi (LDG_6444, G9EMH7)
  alpha-D-glucose 6-phosphate = beta-D-fructose 6-phosphate [RHEA:11816]
Step 3 of 4: diphosphate--fructose-6-phosphate 1-phosphotransferase (EC 2.7.1.90). Genes: pfp (LDG_7643, G9EQU0)
  beta-D-fructose 6-phosphate + diphosphate = beta-D-fructose 1,6-bisphosphate + phosphate + H(+) [RHEA:13613]
Step 4 of 4: fructose-bisphosphate aldolase (EC 4.1.2.13). Genes: LDG_8557 (G9ETC6)
  beta-D-fructose 1,6-bisphosphate = D-glyceraldehyde 3-phosphate + dihydroxyacetone phosphate [RHEA:14729]

Sub-pathway: D-glyceraldehyde 3-phosphate from glycerone phosphate
Step 1 of 1: triose-phosphate isomerase (EC 5.3.1.1). Genes: tpiA (LDG_8777, G9ETZ0)
  D-glyceraldehyde 3-phosphate = dihydroxyacetone phosphate [RHEA:18585]

Sub-pathway: pyruvate from D-glyceraldehyde 3-phosphate
Step 2 of 5: phosphoglycerate kinase (EC 2.7.2.3). Genes: pgk (LDG_6048, G9ELP7)
  (2R)-3-phosphoglycerate + ATP = (2R)-3-phospho-glyceroyl phosphate + ADP [RHEA:14801]
Step 3 of 5: phosphoglycerate mutase (2,3-diphosphoglycerate-dependent) (EC 5.4.2.11); phosphoglycerate mutase (2,3-diphosphoglycerate-independent) (EC 5.4.2.12). Genes: gpmI (LDG_8590, G9ETF8)
  (2R)-2-phosphoglycerate = (2R)-3-phosphoglycerate [RHEA:15901]
Step 4 of 5: phosphopyruvate hydratase (EC 4.2.1.11). Genes: eno (LDG_5114, G9EIV8)
  (2R)-2-phosphoglycerate = phosphoenolpyruvate + H2O [RHEA:10164]
Step 5 of 5: pyruvate kinase (EC 2.7.1.40). Genes: LDG_6049 (G9ELP8)
  pyruvate + ATP = phosphoenolpyruvate + ADP + H(+) [RHEA:18157]
